Adenosylcobalamin biosynthesis in Psychrosphaera saromensis

Class: Cofactor biosynthesis. Proteins placed by automatic annotation (unreviewed entries).

Sub-pathway: adenosylcobalamin from cob(II)yrinate a,c-diamide
Step 2 of 7: corrinoid adenosyltransferase (EC 2.5.1.17). Genes: BTO11_01465 (A0A2S7UT46)
  2 cob(II)yrinate a,c diamide + reduced [electron-transfer flavoprotein] + 2 ATP = 2 adenosylcob(III)yrinate a,c-diamide + 2 triphosphate + oxidized [electron-transfer flavoprotein] + 3 H(+) [RHEA:11528]
  2 cob(II)alamin + reduced [electron-transfer flavoprotein] + 2 ATP = 2 adenosylcob(III)alamin + 2 triphosphate + oxidized [electron-transfer flavoprotein] + 3 H(+) [RHEA:28671]
Step 5 of 7: adenosylcobinamide-phosphate guanylyltransferase (EC 2.7.7.62); adenosylcobinamide kinase (EC 2.7.1.156). Genes: BTO11_01475 (A0A2S7UZF3)
  adenosylcob(III)inamide phosphate + GTP + H(+) = adenosylcob(III)inamide-GDP + diphosphate [RHEA:22712]
  adenosylcob(III)inamide + GTP = adenosylcob(III)inamide phosphate + GDP + H(+) [RHEA:15765]
  adenosylcob(III)inamide + ATP = adenosylcob(III)inamide phosphate + ADP + H(+) [RHEA:15769]
Step 7 of 7: adenosylcobinamide-GDP ribazoletransferase (EC 2.7.8.26). Genes: cobS (BTO11_01480, A0A2S7UR81)
  alpha-ribazole + adenosylcob(III)inamide-GDP = adenosylcob(III)alamin + GMP + H(+) [RHEA:16049]
  alpha-ribazole 5'-phosphate + adenosylcob(III)inamide-GDP = adenosylcob(III)alamin 5'-phosphate + GMP + H(+) [RHEA:23560]

Not placed at a step:
Member: threonine-phosphate decarboxylase (EC 4.1.1.81). Genes: BTO11_04860 (A0A2S7UU54)
  O-phospho-L-threonine + H(+) = (R)-1-aminopropan-2-yl phosphate + CO2 [RHEA:11492]
Other members. Genes: cobQ (BTO11_01470, A0A2S7USH9), cobD (BTO11_04865, A0A2S7USY4), BTO11_07560 (A0A2S7UUA3)
